AGORA2 Lactobacillus casei ERR2221237: Phenylalanine metabolism
Organism: Lactobacillus casei ERR2221237
9 reactions and 6 genes.
Reactions are grouped by the subsystem they have in other AGORA2 strains.

reaction | equation | compartment | EC | gene rule | PMID
DDPA: 3-deoxy-D-arabino-heptulosonate 7-phosphate synthetase | D-Erythrose 4-phosphate + Water + Phosphoenolpyruvate → 2-Dehydro-3-deoxy-D-arabino-heptonate 7-phosphate + hydrogenphosphate | cytoplasm | 4.1.2.15 | - | -
DHQS: 3-dehydroquinate synthase | 2-Dehydro-3-deoxy-D-arabino-heptonate 7-phosphate → 3-Dehydroquinate + hydrogenphosphate | cytoplasm | 4.2.3.4 | - | -
DHQTi: 3-dehydroquinate dehydratase, irreversible | 3-Dehydroquinate → 3-Dehydroshikimate + Water | cytoplasm | 4.2.1.10 | - | -
SHK3Dr: shikimate dehydrogenase | 3-Dehydroshikimate + proton + Nicotinamide adenine dinucleotide phosphate - reduced ⇌ Nicotinamide adenine dinucleotide phosphate + Shikimate | cytoplasm | 1.1.1.25 | ERR2221237.contigs.RAST.CDS.1809 or ERR2221237.contigs.RAST.CDS.1807 | -
SHKK: shikimate kinase | ATP + Shikimate → ADP + proton + Shikimate 5-phosphate | cytoplasm | 2.7.1.71 | - | -
PSCVT: 3-phosphoshikimate 1-carboxyvinyltransferase | Phosphoenolpyruvate + Shikimate 5-phosphate ⇌ 5-O-(1-Carboxyvinyl)-3-phosphoshikimate + hydrogenphosphate | cytoplasm | 2.5.1.19 | - | -
CHORS: chorismate synthase | 5-O-(1-Carboxyvinyl)-3-phosphoshikimate → chorismate + hydrogenphosphate | cytoplasm | 4.2.3.5 | - | -
LARGNAT: L-arogenate:2-oxoglutarate aminotransferase | L-Arogenate + Oxaloacetate ⇌ L-aspartate + Prephenate | cytoplasm | 2.6.1.57 | ERR2221237.contigs.RAST.CDS.57 or ERR2221237.contigs.RAST.CDS.2526 | -
PHETA1: Phenylalanine Transaminase | 2-Oxoglutarate + L-phenylalanine ⇌ L-glutamate + keto-phenylpyruvate | cytoplasm | 2.6.1.1, 2.6.1.42, 2.6.1.5, 2.6.1.57, 2.6.1.58, 2.6.1.9 | ERR2221237.contigs.RAST.CDS.2526 or ERR2221237.contigs.RAST.CDS.57 or (unknown gene and (ERR2221237.contigs.RAST.CDS.2908 or ERR2221237.contigs.RAST.CDS.2918)) | -